One subsystem of EMBL GEMs Desulfomonile tiedjei DSM 6799, a genome-scale metabolic model of Desulfomonile tiedjei DSM 6799: 4 reactions and 5 genes.
The model file names no subsystems; reactions are grouped by the subsystem or pathway that their identifiers have in BiGG, VMH, KEGG or MetaCyc, so a group may be only a fragment of its pathway.

- Dihydroxyacetone phosphate -> Methylglyoxal + Phosphate in the cytosol. Methylglyoxal synthase (EC 4.2.3.3), encoded by WP_014811685.1 (can also be spontaneous).
- H+ + Methylglyoxal + NADPH -> Acetol + NADP+ in the cytosol. Aldose reductase (methylglyoxal) (EC 1.1.1.-), encoded by WP_041286082.1.
- Reduced glutathione + Methylglyoxal -> (R)-S-Lactoylglutathione in the cytosol. Lactoylglutathione lyase (EC 4.4.1.5), encoded by WP_014808256.1.
- H2O + (R)-S-Lactoylglutathione -> Reduced glutathione + H+ + D-Lactate in the cytosol. Hydroxyacylglutathione hydrolase (EC 3.1.2.6), encoded by WP_014809212.1 or WP_014810761.1.

Genes: WP_041286082.1, WP_014809212.1, WP_014810761.1, WP_014808256.1, WP_014811685.1

Subsystem: Methylglyoxal Metabolism